Organism: Methylobacillus rhizosphaerae. Proteins placed by automatic annotation (unreviewed entries).

Sub-pathway: thiamine phosphate from 4-amino-2-methyl-5-diphosphomethylpyrimidine and 4-methyl-5-(2-phosphoethyl)-thiazole
Step 1 of 1: thiamine phosphate synthase (EC 2.5.1.3). Genes: thiE (SAMN05192560_1130, A0A238ZA47)
  2-[(2R,5Z)-2-carboxy-4-methylthiazol-5(2H)-ylidene]ethyl phosphate + 4-amino-2-methyl-5-(diphosphooxymethyl)pyrimidine + 2 H(+) = thiamine phosphate + CO2 + diphosphate [RHEA:47844]
  4-methyl-5-(2-phosphooxyethyl)-thiazole + 4-amino-2-methyl-5-(diphosphooxymethyl)pyrimidine + H(+) = thiamine phosphate + diphosphate [RHEA:22328]
  2-(2-carboxy-4-methylthiazol-5-yl)ethyl phosphate + 4-amino-2-methyl-5-(diphosphooxymethyl)pyrimidine + 2 H(+) = thiamine phosphate + CO2 + diphosphate [RHEA:47848]

Sub-pathway: thiamine diphosphate from thiamine phosphate
Step 1 of 1: thiamine-phosphate kinase (EC 2.7.4.16). Genes: thiL (SAMN05192560_2275, A0A239B4K9)
  thiamine phosphate + ATP = thiamine diphosphate + ADP [RHEA:15913]

Not placed at a step:
Member: phosphomethylpyrimidine synthase (EC 4.1.99.17). Genes: thiC (SAMN05192560_1161, A0A238ZA27)
  5-amino-1-(5-phospho-beta-D-ribosyl)imidazole + S-adenosyl-L-methionine = 4-amino-2-methyl-5-(phosphooxymethyl)pyrimidine + CO + 5'-deoxyadenosine + formate + L-methionine + 3 H(+) [RHEA:24840]
Member: thiazole synthase (EC 2.8.1.10). Genes: thiG (SAMN05192560_1107, A0A238Z8M0)
  [ThiS sulfur-carrier protein]-C-terminal-Gly-aminoethanethioate + 2-iminoacetate + 1-deoxy-D-xylulose 5-phosphate = [ThiS sulfur-carrier protein]-C-terminal Gly-Gly + 2-[(2R,5Z)-2-carboxy-4-methylthiazol-5(2H)-ylidene]ethyl phosphate + 2 H2O + H(+) [RHEA:26297]
Other members. Genes: SAMN05192560_0964 (A0A238Z0S6), SAMN05192560_1129 (A0A238Z8N0)

Pathway: thiamine diphosphate biosynthesis (cofactor biosynthesis) in Methylobacillus rhizosphaerae.
